Protoheme biosynthesis in Aeromicrobium ginsengisoli

Class: Porphyrin-containing compound metabolism. Proteins placed by automatic annotation (unreviewed entries).

Member: coproporphyrinogen III oxidase (coproporphyrin-forming) (EC 1.3.3.15). Genes: hemG (ESP70_013060, A0A5M4FGI2)
  coproporphyrinogen III + 3 O2 = coproporphyrin III + 3 H2O2 [RHEA:43436]
Member: coproporphyrin ferrochelatase (EC 4.99.1.9). Genes: cpfC (ESP70_002335, A0A5M4FIP0)
  Fe-coproporphyrin III + 2 H(+) = coproporphyrin III + Fe(2+) [RHEA:49572]
